3-deoxy-D-manno-octulosonate biosynthesis in Aquabacterium olei

Class: Carbohydrate biosynthesis. Proteins placed by automatic annotation (unreviewed entries).

Sub-pathway: 3-deoxy-D-manno-octulosonate from D-ribulose 5-phosphate
Step 2 of 3: 3-deoxy-8-phosphooctulonate synthase (EC 2.5.1.55). Genes: kdsA (DEH84_09775, A0A2U8FRJ7)
  D-arabinose 5-phosphate + phosphoenolpyruvate + H2O = 3-deoxy-alpha-D-manno-2-octulosonate-8-phosphate + phosphate [RHEA:14053]
